# Thiamine metabolism - Anaerolinea thermophila
KEGG pathway atm00730
Organism: Anaerolinea thermophila (Prokaryotes > Bacteria > Chloroflexota > Anaerolinea)
Genes are placed on KEGG's reference pathway by orthology. The organism may not use every step.
Class: Metabolism > Metabolism of cofactors and vitamins

Reactions
Thiamin monophosphate => Thiamine. Thiamin monophosphate + H2O <=> Thiamine + Orthophosphate (R02135, EC 3.1.3.100). Catalysed by ribosome biogenesis GTPase / thiamine phosphate phosphatase: engC (ANT_02800).
Thiamine => Thiamin diphosphate. ATP + Thiamine <=> AMP + Thiamin diphosphate (R00619, EC 2.7.6.2). Catalysed by thiamine pyrophosphokinase: thiN (ANT_06690).
Thiamin diphosphate => Thiamin monophosphate. Thiamin diphosphate + H2O <=> Thiamin monophosphate + Orthophosphate (R00615, EC 3.6.1.-). Catalysed by ribosome biogenesis GTPase / thiamine phosphate phosphatase: engC.
Thiamin diphosphate => Thiamin triphosphate. Thiamin diphosphate + ADP <=> Thiamin triphosphate + AMP (R11319, EC 2.7.4.3). Catalysed by adenylate kinase: adk (ANT_10250).
[Enzyme]-cysteine + L-Cysteine => [Enzyme]-S-sulfanylcysteine. [Enzyme]-cysteine + L-Cysteine <=> [Enzyme]-S-sulfanylcysteine + L-Alanine (R07460, EC 2.8.1.7). Catalysed by cysteine desulfurase: iscS (ANT_14730), ANT_07320.
